# Protein homeostasis > autophagy > phagophore expansion > ATG8-phosphatidylethanolamine conjugation system > ATG8-conjugation E2 protein (ATG3)

Organism: Daucus carota
Source: MapMan bin assignment (PLAZA 5.0)

Genes assigned to this bin (1):
- DCAR_020181

Identifier: 19.3.3.4.3
Parent bin: Protein homeostasis > autophagy > phagophore expansion > ATG8-phosphatidylethanolamine conjugation system
